L-lysine biosynthesis via DAP pathway in Clostridium pasteurianum BC1

Class: Amino-acid biosynthesis. Proteins placed by automatic annotation (unreviewed entries).

Sub-pathway: (S)-tetrahydrodipicolinate from L-aspartate
Step 1 of 4: aspartate kinase (EC 2.7.2.4). Genes: Clopa_0173 (R4K0C5), Clopa_1180 (R4K0T0), Clopa_4080 (R4KGT4)
  L-aspartate + ATP = 4-phospho-L-aspartate + ADP [RHEA:23776]
Step 3 of 4: 4-hydroxy-tetrahydrodipicolinate synthase (EC 4.3.3.7). Genes: Clopa_0817 (R4JYD7), dapA (Clopa_2021, R4K1D7), dapA (Clopa_3106, R4K8A1)
  L-aspartate 4-semialdehyde + pyruvate = (2S,4S)-4-hydroxy-2,3,4,5-tetrahydrodipicolinate + H2O + H(+) [RHEA:34171]
Step 4 of 4: 4-hydroxy-tetrahydrodipicolinate reductase (EC 1.17.1.8). Genes: dapB (Clopa_3107, R4K455)
  (S)-2,3,4,5-tetrahydrodipicolinate + NADP(+) + H2O = (2S,4S)-4-hydroxy-2,3,4,5-tetrahydrodipicolinate + NADPH + H(+) [RHEA:35331]
  (S)-2,3,4,5-tetrahydrodipicolinate + NAD(+) + H2O = (2S,4S)-4-hydroxy-2,3,4,5-tetrahydrodipicolinate + NADH + H(+) [RHEA:35323]

Sub-pathway: LL-2,6-diaminopimelate from (S)-tetrahydrodipicolinate (acetylase route)
Step 1 of 3: tetrahydrodipicolinate N-acetyltransferase (EC 2.3.1.89). Genes: dapH (Clopa_3114, R4KBK5)
  (S)-2,3,4,5-tetrahydrodipicolinate + acetyl-CoA + H2O = L-2-acetamido-6-oxoheptanedioate + CoA [RHEA:13085]

Sub-pathway: DL-2,6-diaminopimelate from LL-2,6-diaminopimelate
Step 1 of 1: diaminopimelate epimerase (EC 5.1.1.7). Genes: dapF (Clopa_0410, R4K751)
  (2S,6S)-2,6-diaminopimelate = meso-2,6-diaminopimelate [RHEA:15393]

Sub-pathway: L-lysine from DL-2,6-diaminopimelate
Step 1 of 1: diaminopimelate decarboxylase (EC 4.1.1.20). Genes: lysA (Clopa_1181, R4K6N9)
  meso-2,6-diaminopimelate + H(+) = L-lysine + CO2 [RHEA:15101]
